Organism: Corynebacterium lactis RW2-5. Proteins placed by automatic annotation (unreviewed entries).

Sub-pathway: menaquinol from 1,4-dihydroxy-2-naphthoate
Step 1 of 2: 1,4-dihydroxy-2-naphthoate polyprenyltransferase (EC 2.5.1.74). Genes: menA (CLAC_01515, A0A0K2GY66)
  an all-trans-polyprenyl diphosphate + 1,4-dihydroxy-2-naphthoate + H(+) = a 2-demethylmenaquinol + CO2 + diphosphate [RHEA:26478]
Step 2 of 2: demethylmenaquinone methyltransferase (EC 2.1.1.163). Genes: menG (CLAC_01690, A0A0K2GXY7)
  a 2-demethylmenaquinol + S-adenosyl-L-methionine = a menaquinol + S-adenosyl-L-homocysteine + H(+) [RHEA:42640]

Not placed at a step:
Member: o-succinylbenzoate synthase (EC 4.2.1.113). Genes: menC (CLAC_01665, A0A0K2GXY3)
  (1R,6R)-6-hydroxy-2-succinyl-cyclohexa-2,4-diene-1-carboxylate = 2-succinylbenzoate + H2O [RHEA:10196]
Member: 2-succinyl-5-enolpyruvyl-6-hydroxy-3-cyclohexene-1-carboxylic-acid synthase (EC 2.2.1.9). Genes: menD (CLAC_01675, A0A0K2GYV3)
  isochorismate + 2-oxoglutarate + H(+) = 5-enolpyruvoyl-6-hydroxy-2-succinyl-cyclohex-3-ene-1-carboxylate + CO2 [RHEA:25593]
Member: 1,4-dihydroxy-2-naphthoyl-CoA synthase (EC 4.1.3.36). Genes: menB (CLAC_01660, A0A0K2GY80)
  2-succinylbenzoyl-CoA + H(+) = 1,4-dihydroxy-2-naphthoyl-CoA + H2O [RHEA:26562]

Pathway: menaquinone biosynthesis (quinol/quinone metabolism) in Corynebacterium lactis RW2-5.
